A KEGG organism pathway
Organism: Sphingomonas changnyeongensis (Prokaryotes > Bacteria > Alphaproteobacteria > Sphingomonas)
Genes are placed on KEGG's reference pathway by orthology. The organism may not use every step.

Reaction sequence 1:
Step 1: Carbamoyl phosphate + L-Ornithine => L-Citrulline. Carbamoyl phosphate + L-Ornithine <=> Orthophosphate + L-Citrulline (R01398, EC 2.1.3.3). Catalysed by ornithine carbamoyltransferase: argF (GVO57_08965).
Step 2: L-Citrulline + L-Aspartate => N-(L-Arginino)succinate. ATP + L-Citrulline + L-Aspartate <=> AMP + Diphosphate + N-(L-Arginino)succinate (R01954, EC 6.3.4.5). Catalysed by argininosuccinate synthase: GVO57_04625.
Step 3: N-(L-Arginino)succinate => L-Arginine + Fumarate. N-(L-Arginino)succinate <=> Fumarate + L-Arginine (R01086, EC 4.3.2.1). Catalysed by argininosuccinate lyase: argH (GVO57_05160).

Reaction sequence 2 (genes listed for only part of it):
Step 1: Ammonia => L-Glutamine. ATP + L-Glutamate + Ammonia <=> ADP + Orthophosphate + L-Glutamine (R00253, EC 6.3.1.2). Catalysed by glutamine synthetase: glnA (GVO57_07740).
Step 2: L-Glutamine => Carbamoyl phosphate. 2 ATP + L-Glutamine + HCO3- + H2O <=> 2 ADP + Orthophosphate + L-Glutamate + Carbamoyl phosphate (R00575, EC 6.3.5.5). Catalysed by carbamoyl-phosphate synthase large subunit: carB (GVO57_09575); carbamoyl-phosphate synthase small subunit: carA (GVO57_09570).
Step 3: Carbamoyl phosphate => L-Citrulline. Reaction R01398 (argF), as in step 1 of reaction sequence 1.
Step 4: L-Citrulline => N-(L-Arginino)succinate. Reaction R01954 (GVO57_04625), as in step 2 of reaction sequence 1.
Step 5: N-(L-Arginino)succinate => L-Arginine. Reaction R01086 (argH), as in step 3 of reaction sequence 1.
Step 6: L-Arginine => CO2 + Ammonia. Reaction R13308. No gene is listed for this step.

Reaction sequence 3 (genes listed for only part of it):
Step 1: L-Glutamate => N-Acetyl-L-glutamate. Acetyl-CoA + L-Glutamate <=> CoA + N-Acetyl-L-glutamate (R00259, EC 2.3.1.1). Catalysed by glutamate N-acetyltransferase / amino-acid N-acetyltransferase: argJ (GVO57_11880).
Step 2: N-Acetyl-L-glutamate => N-Acetyl-L-glutamate 5-phosphate. ATP + N-Acetyl-L-glutamate <=> ADP + N-Acetyl-L-glutamate 5-phosphate (R02649, EC 2.7.2.8). Catalysed by acetylglutamate kinase: argB (GVO57_04685).
Step 3: N-Acetyl-L-glutamate 5-phosphate => N-Acetyl-L-glutamate 5-semialdehyde. Reaction R03443. No gene is listed for this step.
Step 4: N-Acetyl-L-glutamate 5-semialdehyde => N-Acetylornithine. N-Acetylornithine + 2-Oxoglutarate <=> N-Acetyl-L-glutamate 5-semialdehyde + L-Glutamate (R02283, EC 2.6.1.11). Catalysed by acetylornithine/N-succinyldiaminopimelate aminotransferase: GVO57_08960.
Step 5: N-Acetylornithine <=> L-Ornithine. N-Acetylornithine + L-Glutamate <=> L-Ornithine + N-Acetyl-L-glutamate (R02282, EC 2.3.1.35). Catalysed by glutamate N-acetyltransferase / amino-acid N-acetyltransferase: argJ.

Further reactions:
* L-Glutamate <=> Ammonia. L-Glutamate + NAD+ + H2O <=> 2-Oxoglutarate + Ammonia + NADH + H+ (R00243, EC 1.4.1.2). Catalysed by glutamate dehydrogenase: GVO57_13705.
* L-Glutamine => Ammonia. L-Glutamine + H2O <=> L-Glutamate + Ammonia (R00256, EC 3.5.1.2, 6.3.5.5). Catalysed by glutaminase: GVO57_04880; carbamoyl-phosphate synthase large subunit: carB; carbamoyl-phosphate synthase small subunit: carA; phosphoribosylformylglycinamidine synthase subunit PurQ / glutaminase: purQ (GVO57_09850).
* 2-Oxoglutarate => L-Glutamate. L-Aspartate + 2-Oxoglutarate <=> Oxaloacetate + L-Glutamate (R00355, EC 2.6.1.1). Catalysed by aspartate aminotransferase: GVO57_01300.

Compounds on the reference map, across all species:
CO2; Ammonia; L-Glutamate; 2-Oxoglutarate; L-Aspartate; L-Arginine; L-Glutamine; L-Ornithine; Urea; Fumarate; Carbamoyl phosphate; L-Citrulline; N-Acetylornithine; N-Acetyl-L-glutamate; Urea-1-carboxylate; N-Acetyl-L-glutamate 5-semialdehyde; N-(L-Arginino)succinate; N-Acetyl-L-glutamate 5-phosphate; N-Acetyl-L-citrulline; LysW-L-glutamate; LysW-L-glutamyl 5-phosphate; LysW-L-glutamate 5-semialdehyde; LysW-L-ornithine

Name of this pathway: Arginine biosynthesis - Sphingomonas changnyeongensis
KEGG pathway schy00220
Class: Metabolism > Amino acid metabolism

Modules complete in this genome:
* Arginine biosynthesis, ornithine => arginine (M00844)

Related pathways:
* Citrate cycle (TCA cycle); Pyrimidine metabolism; Alanine, aspartate and glutamate metabolism; Arginine and proline metabolism; D-Amino acid metabolism; Nitrogen metabolism
